Organism: Agromyces mariniharenae. Proteins placed by automatic annotation (unreviewed entries).

Sub-pathway: L-leucine from 3-methyl-2-oxobutanoate
Step 1 of 4: 2-isopropylmalate synthase (EC 2.3.3.13). Genes: leuA (FYC51_17965, A0A5S4V3C6)
  3-methyl-2-oxobutanoate + acetyl-CoA + H2O = (2S)-2-isopropylmalate + CoA + H(+) [RHEA:21524]
Step 2 of 4: 3-isopropylmalate dehydratase (EC 4.2.1.33). Genes: leuC (FYC51_15555, A0A5S4UUD0), leuD (FYC51_15560, A0A5S4V902)
  (2R,3S)-3-isopropylmalate = (2S)-2-isopropylmalate [RHEA:32287]
Step 3 of 4: 3-isopropylmalate dehydrogenase (EC 1.1.1.85). Genes: leuB (FYC51_15405, A0A5S4V224)
  (2R,3S)-3-isopropylmalate + NAD(+) = 4-methyl-2-oxopentanoate + CO2 + NADH [RHEA:32271]
Step 4 of 4: branched-chain-amino-acid transaminase (EC 2.6.1.42). Genes: FYC51_15410 (A0A5S4UZP4)
  L-isoleucine + 2-oxoglutarate = (S)-3-methyl-2-oxopentanoate + L-glutamate [RHEA:24801]
  L-leucine + 2-oxoglutarate = 4-methyl-2-oxopentanoate + L-glutamate [RHEA:18321]
  L-valine + 2-oxoglutarate = 3-methyl-2-oxobutanoate + L-glutamate [RHEA:24813]

Pathway: L-leucine biosynthesis (amino-acid biosynthesis) in Agromyces mariniharenae.
